N-acetylmuramate degradation in Flavobacterium degerlachei

Class: Amino-sugar metabolism. Proteins placed by automatic annotation (unreviewed entries).

Member: N-acetylmuramic acid 6-phosphate etherase (EC 4.2.1.126). Genes: murQ (SAMN05444338_102196, A0A1H2SWA0), murQ (SAMN05444338_103235, A0A1H2UQR6)
  N-acetyl-D-muramate 6-phosphate + H2O = N-acetyl-D-glucosamine 6-phosphate + (R)-lactate [RHEA:26410]
